Monoterpene biosynthesis

Organism: Asparagus officinalis
Source: Plant Reactome R-AOF-1119274; GO: monoterpene biosynthetic process (GO:0043693)

Inferred computationally, by protein orthology, from the curated rice pathway; names of forms and residue numbers follow that pathway's proteins.

Parent pathway: Secondary metabolism

Steps:

1. (-)-(4S)-limonene synthase (plastid)
Equation: GPP → (-)-limonene + PPi
Location: plastid stroma
Catalyst: Homologues of exostosin family protein (LOC_OS01G01780.1), (4S)-limonene synthase activity (EC 4.2.3.16)
Where:
  GPP = geranyl diphosphate
  (-)-limonene = (4S)-limonene
  Homologues of exostosin family protein (LOC_OS01G01780.1) = any of LOC109828991, LOC109845300

Participating genes (2): LOC109828991, LOC109845300